Pathway: Lysine degradation - Scomber japonicus (chub mackerel)
KEGG pathway sjo00310
Organism: Scomber japonicus (chub mackerel) (Eukaryotes > Animals > Fishes > other Teleostei)
Genes are placed on KEGG's reference pathway by orthology. The organism may not use every step.
Class: Metabolism > Amino acid metabolism

[Lysine degradation, lysine => saccharopine => acetoacetyl-CoA (module M00032, complete in this genome)]
1) L-Lysine => N6-(L-1,3-Dicarboxypropyl)-L-lysine. N6-(L-1,3-Dicarboxypropyl)-L-lysine + NADP+ + H2O <=> L-Lysine + 2-Oxoglutarate + NADPH + H+ (R00716, EC 1.5.1.8). Catalysed by alpha-aminoadipic semialdehyde synthase: aass (128358975).
2) N6-(L-1,3-Dicarboxypropyl)-L-lysine <=> L-2-Aminoadipate 6-semialdehyde. N6-(L-1,3-Dicarboxypropyl)-L-lysine + NAD+ + H2O <=> L-Glutamate + L-2-Aminoadipate 6-semialdehyde + NADH + H+ (R02313, EC 1.5.1.9). Catalysed by alpha-aminoadipic semialdehyde synthase: aass.
3) L-2-Aminoadipate 6-semialdehyde => L-2-Aminoadipate. L-2-Aminoadipate 6-semialdehyde + NAD+ + H2O <=> L-2-Aminoadipate + NADH + H+ (R03102, EC 1.2.1.31). Catalysed by aldehyde dehydrogenase family 7 member A1: aldh7a1 (128361575). Alternatively: L-2-Aminoadipate 6-semialdehyde + NADP+ + H2O <=> L-2-Aminoadipate + NADPH + H+ (R03103, EC 1.2.1.31). Catalysed by aldehyde dehydrogenase family 7 member A1: aldh7a1.
4) L-2-Aminoadipate <=> 2-Oxoadipate. L-2-Aminoadipate + 2-Oxoglutarate <=> 2-Oxoadipate + L-Glutamate (R01939, EC 2.6.1.39). Catalysed by kynurenine/2-aminoadipate aminotransferase: aadat (128383943).
5) 2-Oxoadipate + Enzyme N6-(lipoyl)lysine => [Dihydrolipoyllysine-residue succinyltransferase] S-glutaryldihydrolipoyllysine. 2-Oxoadipate + Enzyme N6-(lipoyl)lysine <=> [Dihydrolipoyllysine-residue succinyltransferase] S-glutaryldihydrolipoyllysine + CO2 (R01940, EC 1.2.4.-). Catalysed by 2-oxoadipate dehydrogenase E1 component: dhtkd1 (128358395). Alternatively: 2-Oxoadipate + Thiamin diphosphate <=> 4-Carboxy-1-hydroxybutyryl-ThPP + CO2 (R13166, EC 1.2.4.-). Catalysed by 2-oxoadipate dehydrogenase E1 component: dhtkd1. Then: 4-Carboxy-1-hydroxybutyryl-ThPP + Enzyme N6-(lipoyl)lysine <=> [Dihydrolipoyllysine-residue succinyltransferase] S-glutaryldihydrolipoyllysine + Thiamin diphosphate (R13167, EC 1.2.4.-). Catalysed by 2-oxoadipate dehydrogenase E1 component: dhtkd1.
6) [Dihydrolipoyllysine-residue succinyltransferase] S-glutaryldihydrolipoyllysine => Glutaryl-CoA. Glutaryl-CoA + Enzyme N6-(dihydrolipoyl)lysine <=> CoA + [Dihydrolipoyllysine-residue succinyltransferase] S-glutaryldihydrolipoyllysine (R02571, EC 2.3.1.61). Catalysed by 2-oxoglutarate dehydrogenase E2 component (dihydrolipoamide succinyltransferase): dlst (128375391).
* Alternative to steps 5-6: 2-Oxoadipate => Glutaryl-CoA. 2-Oxoadipate + CoA + NAD+ <=> Glutaryl-CoA + CO2 + NADH + H+ (R01933, EC 1.2.1.-). Catalysed by dihydrolipoyl dehydrogenase: dldh (128359160); 2-oxoglutarate dehydrogenase E2 component (dihydrolipoamide succinyltransferase): dlst; 2-oxoadipate dehydrogenase E1 component: dhtkd1.
7) New starting compound: Enzyme N6-(dihydrolipoyl)lysine => Enzyme N6-(lipoyl)lysine. Enzyme N6-(dihydrolipoyl)lysine + NAD+ <=> Enzyme N6-(lipoyl)lysine + NADH + H+ (R07618, EC 1.8.1.4). Catalysed by dihydrolipoyl dehydrogenase: dldh.
8) From the product of step 6: Glutaryl-CoA => Crotonoyl-CoA. Glutaryl-CoA + Electron-transferring flavoprotein <=> Crotonoyl-CoA + Reduced electron-transferring flavoprotein + CO2 (R02488, EC 1.3.8.6). Catalysed by glutaryl-CoA dehydrogenase: gcdha (128373200), 128378760.
9) Crotonoyl-CoA => (S)-3-Hydroxybutanoyl-CoA. (S)-3-Hydroxybutanoyl-CoA <=> Crotonoyl-CoA + H2O (R03026, EC 4.2.1.17). Catalysed by enoyl-CoA hydratase: echs1 (128373002); enoyl-CoA hydratase / 3-hydroxyacyl-CoA dehydrogenase / 3,2-trans-enoyl-CoA isomerase: ehhadh (128367872); enoyl-CoA hydratase / long-chain 3-hydroxyacyl-CoA dehydrogenase: hadhab (128375162).
10) (S)-3-Hydroxybutanoyl-CoA <=> Acetoacetyl-CoA. (S)-3-Hydroxybutanoyl-CoA + NAD+ <=> Acetoacetyl-CoA + NADH + H+ (R01975, EC 1.1.1.35). Catalysed by 3-hydroxyacyl-CoA dehydrogenase: hadh (128380250); enoyl-CoA hydratase / 3-hydroxyacyl-CoA dehydrogenase / 3,2-trans-enoyl-CoA isomerase: ehhadh.

[Further reactions]
* Acetoacetyl-CoA => Acetyl-CoA. 2 Acetyl-CoA <=> CoA + Acetoacetyl-CoA (R00238, EC 2.3.1.9). Catalysed by acetyl-CoA C-acetyltransferase: acat1 (128371224), acat2 (128376778).
* L-Pipecolate => (S)-2,3,4,5-Tetrahydropyridine-2-carboxylate. L-Pipecolate + Oxygen <=> (S)-2,3,4,5-Tetrahydropyridine-2-carboxylate + Hydrogen peroxide (R02204, EC 1.5.3.7). Catalysed by sarcosine oxidase / L-pipecolate oxidase: pipox (128360802).
* Protein lysine => Procollagen 5-hydroxy-L-lysine. Protein lysine + 2-Oxoglutarate + Oxygen <=> Procollagen 5-hydroxy-L-lysine + Succinate + CO2 (R03376, EC 1.14.11.4). Catalysed by procollagen-lysine,2-oxoglutarate 5-dioxygenase 1: plod1a (128357931); procollagen-lysine,2-oxoglutarate 5-dioxygenase 2: plod2 (128382499); lysyl hydroxylase/galactosyltransferase/glucosyltransferase: plod3 (128384062).
* Procollagen 5-hydroxy-L-lysine => 5-(D-Galactosyloxy)-L-lysine-procollagen. UDP-alpha-D-galactose + Procollagen 5-hydroxy-L-lysine <=> UDP + 5-(D-Galactosyloxy)-L-lysine-procollagen (R03380, EC 2.4.1.50). Catalysed by collagen beta-1,O-galactosyltransferase: colgalt2b (128361617), colgalt1b (128369549), 128369605, colgalt1a (128379532), cercam (128380403); lysyl hydroxylase/galactosyltransferase/glucosyltransferase: plod3.
* L-Hydroxylysine => 5-Phosphooxy-L-lysine. GTP + L-Hydroxylysine <=> GDP + 5-Phosphooxy-L-lysine (R03378, EC 2.7.1.81). Catalysed by hydroxylysine kinase: hykk.2 (128361531).
* 5-Phosphooxy-L-lysine => L-2-Aminoadipate 6-semialdehyde. 5-Phosphooxy-L-lysine + H2O <=> L-2-Aminoadipate 6-semialdehyde + Ammonia + Orthophosphate (R10270, EC 4.2.3.134). Catalysed by 5-phosphonooxy-L-lysine phospho-lyase: phykpl (128362930).
* Protein lysine => Protein N6-methyl-L-lysine. Protein lysine + S-Adenosyl-L-methionine <=> Protein N6-methyl-L-lysine + S-Adenosyl-L-homocysteine (R03875, EC 2.1.1.354, 2.1.1.355, 2.1.1.356, 2.1.1.357, 2.1.1.359, 2.1.1.360, 2.1.1.361, 2.1.1.364, 2.1.1.367, 2.1.1.370, 2.1.1.371, 2.1.1.60). Catalysed by [histone H3]-lysine9 N-methyltransferase (ecotropic virus integration site 1 protein): mecom (128360595); [histone H3]-lysine4 N-trimethyltransferase ASH1L: 128366440, ash1l (128373753); [histone H3]-lysine4 N-trimethyltransferase MLL1: kmt2a (128359941); [histone H3]-lysine4 N-trimethyltransferase MLL2: kmt2d (128356814); [histone H3]-lysine4 N-trimethyltransferase MLL3: kmt2cb (128369146); [histone H3]-lysine4 N-trimethyltransferase MLL5: kmt2e (128385260); [histone H3]-lysine9 N-trimethyltransferase SUV39H: suv39h1b (128356886); [histone H3]-lysine9 N-trimethyltransferase EHMT: ehmt1a (128364278), ehmt2 (128373861), ehmt1b (128380247); [histone H3]-lysine4 N-trimethyltransferase SETD1: setd1ba (128380097); [histone H3]-lysine36 N-trimethyltransferase: setd2 (128366082); [histone H3]-lysine36 N-dimethyltransferase NSD2: nsd2 (128375648); [histone H3]-lysine4 N-dimethyltransferase / [histone H3]-lysine27 N-dimethyltransferase: nsd3 (128364823); [histone H3]-lysine4/36 N-trimethyltransferase SMYD: smyd2a (128356805), smyd1b (128365101), 128376970, smyd1a (128380273), smyd3 (128380416); [histone H3]-lysine79 N-trimethyltransferase: dot1l (128361319); [histone H4]-lysine20 N-methyltransferase SETD8: kmt5ab (128365016), kmt5aa (128380747); [histone H3]-lysine27 N-trimethyltransferase EZH2: ezh2 (128382102); [histone H3]-lysine4 N-methyltransferase: setd7 (128363339); [histone H3]-lysine9 N-trimethyltransferase PRDM2: prdm2b (128355301), prdm2a (128357303); [histone H3]-lysine36 N-dimethyltransferase SETMAR: setmar (128355831); [histone H3]-lysine4 N-trimethyltransferase MLL4: kmt2bb (128366747), kmt2ba (128374749); [histone H3]-lysine36 N-dimethyltransferase NSD1: nsd1a (128363085), nsd1b (128371810); [histone H3]-lysine27 N-trimethyltransferase EZH1: ezh1 (128378277); [histone H3]-lysine9 N-trimethyltransferase SETDB2: setdb2 (128354595); calmodulin-lysine N-methyltransferase: camkmt (128372632); [histone H3]-lysine4 N-trimethyltransferase PRDM7/9: 128381398; [histone H3]-lysine9 N-methyltransferase: prdm16 (128357569).
* Protein N6-methyl-L-lysine => Protein N6,N6-dimethyl-L-lysine. S-Adenosyl-L-methionine + Protein N6-methyl-L-lysine <=> S-Adenosyl-L-homocysteine + Protein N6,N6-dimethyl-L-lysine (R04866, EC 2.1.1.354, 2.1.1.355, 2.1.1.356, 2.1.1.357, 2.1.1.359, 2.1.1.360, 2.1.1.362, 2.1.1.370, 2.1.1.371, 2.1.1.60). Catalysed by [histone H3]-lysine4 N-trimethyltransferase ASH1L: 128366440, ash1l; [histone H3]-lysine4 N-trimethyltransferase MLL1: kmt2a; [histone H3]-lysine4 N-trimethyltransferase MLL2: kmt2d; [histone H3]-lysine4 N-trimethyltransferase MLL3: kmt2cb; [histone H3]-lysine4 N-trimethyltransferase MLL5: kmt2e; [histone H3]-lysine9 N-trimethyltransferase SUV39H: suv39h1b; [histone H3]-lysine9 N-trimethyltransferase EHMT: ehmt1a, ehmt2, ehmt1b; [histone H3]-lysine4 N-trimethyltransferase SETD1: setd1ba; [histone H3]-lysine36 N-trimethyltransferase: setd2; [histone H3]-lysine36 N-dimethyltransferase NSD2: nsd2; [histone H3]-lysine4 N-dimethyltransferase / [histone H3]-lysine27 N-dimethyltransferase: nsd3; [histone H3]-lysine4/36 N-trimethyltransferase SMYD: smyd2a, smyd1b, 128376970, smyd1a, smyd3; [histone H3]-lysine79 N-trimethyltransferase: dot1l; [histone H4]-N-methyl-L-lysine20 N-methyltransferase: kmt5c (128379305), kmt5b (128384951); [histone H3]-lysine27 N-trimethyltransferase EZH2: ezh2; [histone H3]-lysine9 N-trimethyltransferase PRDM2: prdm2b, prdm2a; [histone H3]-lysine36 N-dimethyltransferase SETMAR: setmar; [histone H3]-lysine4 N-trimethyltransferase MLL4: kmt2bb, kmt2ba; [histone H3]-lysine36 N-dimethyltransferase NSD1: nsd1a, nsd1b; [histone H3]-lysine27 N-trimethyltransferase EZH1: ezh1; [histone H3]-lysine9 N-trimethyltransferase SETDB2: setdb2; calmodulin-lysine N-methyltransferase: camkmt; [histone H3]-lysine4 N-trimethyltransferase PRDM7/9: 128381398.
* Protein N6,N6-dimethyl-L-lysine => Protein N6,N6,N6-trimethyl-L-lysine. S-Adenosyl-L-methionine + Protein N6,N6-dimethyl-L-lysine <=> S-Adenosyl-L-homocysteine + Protein N6,N6,N6-trimethyl-L-lysine (R04867, EC 2.1.1.354, 2.1.1.355, 2.1.1.356, 2.1.1.359, 2.1.1.360, 2.1.1.366, 2.1.1.60). Catalysed by [histone H3]-lysine4 N-trimethyltransferase ASH1L: 128366440, ash1l; [histone H3]-lysine4 N-trimethyltransferase MLL1: kmt2a; [histone H3]-lysine4 N-trimethyltransferase MLL2: kmt2d; [histone H3]-lysine4 N-trimethyltransferase MLL3: kmt2cb; [histone H3]-lysine4 N-trimethyltransferase MLL5: kmt2e; [histone H3]-lysine9 N-trimethyltransferase SUV39H: suv39h1b; [histone H3]-lysine9 N-trimethyltransferase EHMT: ehmt1a, ehmt2, ehmt1b; [histone H3]-N6,N6-dimethyl-lysine9 N-methyltransferase: setdb1b (128366464); [histone H3]-lysine4 N-trimethyltransferase SETD1: setd1ba; [histone H3]-lysine36 N-trimethyltransferase: setd2; [histone H3]-lysine36 N-dimethyltransferase NSD2: nsd2; [histone H3]-lysine4 N-dimethyltransferase / [histone H3]-lysine27 N-dimethyltransferase: nsd3; [histone H3]-lysine4/36 N-trimethyltransferase SMYD: smyd2a, smyd1b, 128376970, smyd1a, smyd3; [histone H3]-lysine79 N-trimethyltransferase: dot1l; [histone H3]-lysine27 N-trimethyltransferase EZH2: ezh2; [histone H3]-lysine9 N-trimethyltransferase PRDM2: prdm2b, prdm2a; [histone H3]-lysine4 N-trimethyltransferase MLL4: kmt2bb, kmt2ba; [histone H3]-lysine36 N-dimethyltransferase NSD1: nsd1a, nsd1b; [histone H3]-lysine27 N-trimethyltransferase EZH1: ezh1; [histone H3]-lysine9 N-trimethyltransferase SETDB2: setdb2; calmodulin-lysine N-methyltransferase: camkmt; [histone H3]-lysine4 N-trimethyltransferase PRDM7/9: 128381398.
* N6,N6,N6-Trimethyl-L-lysine => (3S)-3-Hydroxy-N6,N6,N6-trimethyl-L-lysine. N6,N6,N6-Trimethyl-L-lysine + 2-Oxoglutarate + Oxygen <=> (3S)-3-Hydroxy-N6,N6,N6-trimethyl-L-lysine + Succinate + CO2 (R03451, EC 1.14.11.8). Catalysed by trimethyllysine dioxygenase: tmlhe (128371423).
* 4-Trimethylammoniobutanal => 4-Trimethylammoniobutanoate. 4-Trimethylammoniobutanal + NAD+ + H2O <=> 4-Trimethylammoniobutanoate + NADH + H+ (R03283, EC 1.2.1.3, 1.2.1.47). Catalysed by aldehyde dehydrogenase (NAD+): 128360808, 128360809, 128367035, aldh3a2b (128371124), aldh16a1 (128378962); aldehyde dehydrogenase family 9 member A1: aldh9a1a.1 (128361753), aldh9a1b (128369091); aldehyde dehydrogenase family 7 member A1: aldh7a1.
* 4-Trimethylammoniobutanoate => Carnitine. 4-Trimethylammoniobutanoate + 2-Oxoglutarate + Oxygen <=> Carnitine + Succinate + CO2 (R02397, EC 1.14.11.1). Catalysed by gamma-butyrobetaine dioxygenase: bbox1 (128358143).

[Modules complete in this genome]
* Lysine degradation, lysine => saccharopine => acetoacetyl-CoA (M00032)
